Pathway: Tryptophan metabolism - Globicephala melas (long-finned pilot whale)
KEGG pathway gmf00380
Organism: Globicephala melas (long-finned pilot whale) (Eukaryotes > Animals > Mammals > Artiodactyla)
The steps and any description are KEGG's general ones. This genome's genes are matched to them by orthology.
Class: Metabolism > Amino acid metabolism

Tryptophan metabolism, tryptophan => kynurenine => 2-aminomuconate (module M00038, complete in this genome):
(1) L-Tryptophan => L-Formylkynurenine. L-Tryptophan + Oxygen <=> L-Formylkynurenine (R00678, EC 1.13.11.11, 1.13.11.52). Catalysed by tryptophan 2,3-dioxygenase: TDO2 (115858191); indoleamine 2,3-dioxygenase: IDO1 (115840665), IDO2 (115840668).
(2) L-Formylkynurenine => L-Kynurenine. L-Formylkynurenine + H2O <=> Formate + L-Kynurenine (R01959, EC 3.5.1.9). Catalysed by arylformamidase: AFMID (115842679).
(3) L-Kynurenine => 3-Hydroxy-L-kynurenine. Reaction R01960. No gene is listed for this step.
(4) 3-Hydroxy-L-kynurenine => 3-Hydroxyanthranilate. 3-Hydroxy-L-kynurenine + H2O <=> 3-Hydroxyanthranilate + L-Alanine (R02668, EC 3.7.1.3). Catalysed by kynureninase: KYNU (115867056).
(5) 3-Hydroxyanthranilate => 2-Amino-3-carboxymuconate semialdehyde. 3-Hydroxyanthranilate + Oxygen <=> 2-Amino-3-carboxymuconate semialdehyde (R02665, EC 1.13.11.6). Catalysed by 3-hydroxyanthranilate 3,4-dioxygenase: HAAO (115854076).
(6) 2-Amino-3-carboxymuconate semialdehyde => 2-Aminomuconate semialdehyde. 2-Amino-3-carboxymuconate semialdehyde <=> 2-Aminomuconate semialdehyde + CO2 (R04323, EC 4.1.1.45). Catalysed by aminocarboxymuconate-semialdehyde decarboxylase: ACMSD (115849130).
(7) 2-Aminomuconate semialdehyde => 2-Aminomuconate. 2-Aminomuconate semialdehyde + NAD+ + H2O <=> 2-Aminomuconate + H+ + NADH (R03889, EC 1.2.1.32). Catalysed by aminomuconate-semialdehyde dehydrogenase: ALDH8A1 (115851421).

Melatonin biosynthesis, animals, tryptophan => serotonin => melatonin (module M00037, partly present):
(1) L-Tryptophan => 5-Hydroxy-L-tryptophan. Tetrahydrobiopterin + L-Tryptophan + Oxygen <=> 5-Hydroxy-L-tryptophan + Dihydrobiopterin + H2O (R01814, EC 1.14.16.4). Catalysed by tryptophan 5-monooxygenase: TPH1 (115839621), TPH2 (115858444).
(2) 5-Hydroxy-L-tryptophan => Serotonin. 5-Hydroxy-L-tryptophan <=> Serotonin + CO2 (R02701, EC 4.1.1.28). Catalysed by aromatic-L-amino-acid/L-tryptophan decarboxylase: DDC (115860986).
(3) Serotonin => N-Acetylserotonin. Acetyl-CoA + Serotonin <=> CoA + N-Acetylserotonin (R02911, EC 2.3.1.87). Catalysed by arylalkylamine N-acetyltransferase: AANAT (115842719).
(4) N-Acetylserotonin => Melatonin. Reaction R03130. No gene is listed for this step.

Further reactions:
L-Tryptophan => Tryptamine. L-Tryptophan <=> Tryptamine + CO2 (R00685, EC 4.1.1.105, 4.1.1.28). Catalysed by aromatic-L-amino-acid/L-tryptophan decarboxylase: DDC.
3-Hydroxyanthranilate => Cinnavalininate. 2 3-Hydroxyanthranilate + 4 Oxygen <=> Cinnavalininate + 2 Superoxide + 2 Hydrogen peroxide + 2 H+ (R02670, EC 1.11.1.6). Catalysed by catalase: CAT (115857562).
Indole-3-acetaldehyde => Indole-3-acetate. Indole-3-acetaldehyde + NAD+ + H2O <=> Indole-3-acetate + NADH + H+ (R02678, EC 1.2.1.3). Catalysed by aldehyde dehydrogenase (NAD+): ALDH2 (115855343), ALDH3A2 (115855776), ALDH1B1 (115867880); aldehyde dehydrogenase family 9 member A1: ALDH9A1 (115847961); aldehyde dehydrogenase family 7 member A1: ALDH7A1 (115860192).
L-Tryptophan => Indolepyruvate. L-Tryptophan + H2O + Oxygen <=> Indolepyruvate + Ammonia + Hydrogen peroxide (R00677, EC 1.4.3.2). Catalysed by L-amino-acid oxidase: IL4I1 (115849084), 115858778.
L-Formylkynurenine => Formylanthranilate. L-Formylkynurenine + H2O <=> Formylanthranilate + L-Alanine (R03936, EC 3.7.1.3). Catalysed by kynureninase: KYNU.
Formylanthranilate => Anthranilate. Formylanthranilate + H2O <=> Formate + Anthranilate (R00988, EC 3.5.1.9). Catalysed by arylformamidase: AFMID.
L-Kynurenine => Anthranilate. L-Kynurenine + H2O <=> Anthranilate + L-Alanine (R00987, EC 3.7.1.3). Catalysed by kynureninase: KYNU.
L-Kynurenine => 4-(2-Aminophenyl)-2,4-dioxobutanoate. L-Kynurenine + 2-Oxoglutarate <=> 4-(2-Aminophenyl)-2,4-dioxobutanoate + L-Glutamate (R01956, EC 2.6.1.7). Catalysed by kynurenine---oxoglutarate transaminase / cysteine-S-conjugate beta-lyase / glutamine---phenylpyruvate transaminase: KYAT1 (115854408), KYAT3 (115858337).
3-Hydroxy-L-kynurenine => 4-(2-Amino-3-hydroxyphenyl)-2,4-dioxobutanoate. 3-Hydroxy-L-kynurenine + 2-Oxoglutarate <=> 4-(2-Amino-3-hydroxyphenyl)-2,4-dioxobutanoate + L-Glutamate (R04171, EC 2.6.1.7). Catalysed by kynurenine---oxoglutarate transaminase / cysteine-S-conjugate beta-lyase / glutamine---phenylpyruvate transaminase: KYAT1, KYAT3.
3-Hydroxykynurenamine => 4,8-Dihydroxyquinoline. 3-Hydroxykynurenamine + Oxygen <=> 4,8-Dihydroxyquinoline + Ammonia + Hydrogen peroxide (R04907, EC 1.4.3.4). Catalysed by monoamine oxidase: MAOA (115841198), MAOB (115841199).
2-Oxoadipate => Glutaryl-CoA. 2-Oxoadipate + CoA + NAD+ <=> Glutaryl-CoA + CO2 + NADH + H+ (R01933, EC 1.2.1.-). Catalysed by dihydrolipoyl dehydrogenase: DLD (115860889); 2-oxoglutarate dehydrogenase E2 component (dihydrolipoamide succinyltransferase): DLST (115839711); 2-oxoadipate dehydrogenase E1 component: DHTKD1 (115842237).
Glutaryl-CoA => Crotonoyl-CoA. Glutaryl-CoA + Electron-transferring flavoprotein <=> Crotonoyl-CoA + Reduced electron-transferring flavoprotein + CO2 (R02488, EC 1.3.8.6). Catalysed by glutaryl-CoA dehydrogenase: GCDH (115865285).
Crotonoyl-CoA => (S)-3-Hydroxybutanoyl-CoA. (S)-3-Hydroxybutanoyl-CoA <=> Crotonoyl-CoA + H2O (R03026, EC 4.2.1.17). Catalysed by enoyl-CoA hydratase: ECHS1 (115839882); enoyl-CoA hydratase / 3-hydroxyacyl-CoA dehydrogenase / 3,2-trans-enoyl-CoA isomerase: EHHADH (115855873); enoyl-CoA hydratase / long-chain 3-hydroxyacyl-CoA dehydrogenase: HADHA (115854240).
(S)-3-Hydroxybutanoyl-CoA => Acetoacetyl-CoA. (S)-3-Hydroxybutanoyl-CoA + NAD+ <=> Acetoacetyl-CoA + NADH + H+ (R01975, EC 1.1.1.35). Catalysed by 3-hydroxyacyl-CoA dehydrogenase: HADH (115857234); enoyl-CoA hydratase / 3-hydroxyacyl-CoA dehydrogenase / 3,2-trans-enoyl-CoA isomerase: EHHADH.
Acetoacetyl-CoA => Acetyl-CoA. 2 Acetyl-CoA <=> CoA + Acetoacetyl-CoA (R00238, EC 2.3.1.9). Catalysed by acetyl-CoA C-acetyltransferase: ACAT1 (115841870), ACAT2 (115851274).
5-Hydroxy-L-tryptophan => 5-Hydroxy-N-formylkynurenine. 5-Hydroxy-L-tryptophan + Oxygen <=> 5-Hydroxy-N-formylkynurenine (R02702, EC 1.13.11.52). Catalysed by indoleamine 2,3-dioxygenase: IDO1, IDO2.
5-Hydroxy-N-formylkynurenine => 5-Hydroxykynurenine. 5-Hydroxy-N-formylkynurenine + H2O <=> 5-Hydroxykynurenine + Formate (R04911, EC 3.5.1.9). Catalysed by arylformamidase: AFMID.
5-Hydroxykynurenine => 5-Hydroxykynurenamine. 5-Hydroxykynurenamine + CO2 <=> 5-Hydroxykynurenine (R04909, EC 4.1.1.28). Catalysed by aromatic-L-amino-acid/L-tryptophan decarboxylase: DDC.
5-Hydroxykynurenamine => 4,6-Dihydroxyquinoline. 5-Hydroxykynurenamine + H2O + Oxygen <=> 4,6-Dihydroxyquinoline + Ammonia + Hydrogen peroxide + H2O (R04908, EC 1.4.3.4). Catalysed by monoamine oxidase: MAOA, MAOB.
Serotonin => 5-Hydroxyindoleacetaldehyde. Serotonin + H2O + Oxygen <=> 5-Hydroxyindoleacetaldehyde + Ammonia + Hydrogen peroxide (R02908, EC 1.4.3.4). Catalysed by monoamine oxidase: MAOA, MAOB.
5-Hydroxyindoleacetaldehyde => 5-Hydroxyindoleacetate. 5-Hydroxyindoleacetaldehyde + NAD+ + H2O <=> 5-Hydroxyindoleacetate + H+ + NADH (R04903, EC 1.2.1.3). Catalysed by aldehyde dehydrogenase (NAD+): ALDH2, ALDH3A2, ALDH1B1; aldehyde dehydrogenase family 9 member A1: ALDH9A1; aldehyde dehydrogenase family 7 member A1: ALDH7A1.
Serotonin => Formyl-5-hydroxykynurenamine. Serotonin + Oxygen <=> Formyl-5-hydroxykynurenamine (R02909, EC 1.13.11.52). Catalysed by indoleamine 2,3-dioxygenase: IDO1, IDO2.
Serotonin => N-Methylserotonin. S-Adenosyl-L-methionine + Serotonin <=> S-Adenosyl-L-homocysteine + N-Methylserotonin (R02910, EC 2.1.1.49). Catalysed by methyltransferase: INMT (115853526).
Melatonin => Formyl-N-acetyl-5-methoxykynurenamine. Melatonin + Oxygen <=> Formyl-N-acetyl-5-methoxykynurenamine (R03628, EC 1.13.11.52). Catalysed by indoleamine 2,3-dioxygenase: IDO1, IDO2.
Melatonin => 6-Hydroxymelatonin. Melatonin + [Reduced NADPH---hemoprotein reductase] + Oxygen <=> 6-Hydroxymelatonin + [Oxidized NADPH---hemoprotein reductase] + H2O (R03629, EC 1.14.14.1). Catalysed by cytochrome P450 family 1 subfamily A1: CYP1A1 (115862800); cytochrome P450 family 1 subfamily A2: CYP1A2 (115862937); cytochrome P450 family 1 subfamily B1: CYP1B1 (115854110).
Tryptamine => Indole-3-acetaldehyde. Tryptamine + H2O + Oxygen <=> Indole-3-acetaldehyde + Ammonia + Hydrogen peroxide (R02173, EC 1.4.3.22, 1.4.3.4). Catalysed by monoamine oxidase: MAOA, MAOB; diamine oxidase: AOC1 (115851612).
Tryptamine => N-Methyltryptamine. S-Adenosyl-L-methionine + Tryptamine <=> S-Adenosyl-L-homocysteine + N-Methyltryptamine (R02174, EC 2.1.1.49). Catalysed by methyltransferase: INMT.

Modules complete in this genome:
Tryptophan metabolism, tryptophan => kynurenine => 2-aminomuconate (M00038)
NAD biosynthesis, tryptophan => quinolinate => NAD (M00912)
